LPS lipid A biosynthesis in Gulosibacter chungangensis

Class: Bacterial outer membrane biogenesis. Proteins placed by automatic annotation (unreviewed entries).

Member: glucosamine-1-phosphate N-acetyltransferase (EC 2.3.1.157); UDP-N-acetylglucosamine diphosphorylase (EC 2.7.7.23). Genes: glmU (F8O05_08455, A0A7J5BCF1)
  alpha-D-glucosamine 1-phosphate + acetyl-CoA = N-acetyl-alpha-D-glucosamine 1-phosphate + CoA + H(+) [RHEA:13725]
  N-acetyl-alpha-D-glucosamine 1-phosphate + UTP + H(+) = UDP-N-acetyl-alpha-D-glucosamine + diphosphate [RHEA:13509]
